Quorum sensing - Candidatus Thiothrix anitrata
KEGG pathway tani02024
Organism: Candidatus Thiothrix anitrata (Prokaryotes > Bacteria > other Gammaproteobacteria > Thiothrix)
Projected from a reference pathway through KEGG orthologs, so not all of it need apply to this organism.
Class: Cellular Processes > Cellular community - prokaryotes

## Genes
  hfq (J8380_07860): RNA chaperone Hfq [K03666]
  J8380_09760: anthranilate synthase component I [K01657; EC 4.1.3.27]
  J8380_09755: aminodeoxychorismate/anthranilate synthase component II [K01658; EC 4.1.3.27]
  aroG (J8380_14665): 3-deoxy-7-phosphoheptulonate synthase AroG [K01626; EC 2.5.1.54]
  J8380_04830: response regulator [K07667]
  J8380_07970: HD-GYP domain-containing protein [K13815]
  J8380_07270: Crp/Fnr family transcriptional regulator [K10914]
  J8380_03635: cyclic nucleotide-binding domain-containing protein [K10914]
  ribD (J8380_12420): bifunctional diaminohydroxyphosphoribosylaminopyrimidine deaminase/5-amino-6-(5-phosphoribosylamino)uracil reductase RibD [K11752; EC 3.5.4.26, 1.1.1.193]
  J8380_16645: peptide ABC transporter substrate-binding protein [K15580]
  oppB (J8380_16650): oligopeptide ABC transporter permease OppB [K15581]
  J8380_16655: ABC transporter permease subunit [K15582]
  J8380_14020: ABC transporter ATP-binding protein [K15583]
  J8380_14480: ATP-binding cassette domain-containing protein [K10823]
  J8380_00430: peptide-binding protein [K02035]
  J8380_00425: ABC transporter permease [K02033]
  J8380_00420: ABC transporter permease [K02034]
  yidC (J8380_04420): membrane protein insertase YidC [K03217]
  J8380_00365: S8 family serine peptidase [K14645; EC 3.4.21.-]
  J8380_10775: S8 family serine peptidase [K14645; EC 3.4.21.-]
  secE (J8380_07390): preprotein translocase subunit SecE [K03073]
  secG (J8380_09975): preprotein translocase subunit SecG [K03075]
  secY (J8380_07555): preprotein translocase subunit SecY [K03076]
  yajC (J8380_14815): preprotein translocase subunit YajC [K03210]
  secA (J8380_01015): preprotein translocase subunit SecA [K03070; EC 7.4.2.8]
  ftsY (J8380_00400): signal recognition particle-docking protein FtsY [K03110]
  secB (J8380_07710): protein-export chaperone SecB [K03071]
